A KEGG organism pathway
Organism: Vibrio rotiferianus (Prokaryotes > Bacteria > other Gammaproteobacteria > Vibrio)
Derived from the reference map by orthology, which does not show that the pathway is active here.

Interactions and regulation (reference wiring, genes placed by orthology):
  BSZ04_20475 [iscS] activates BSZ04_07170 [TST]/BSZ04_13820 [TST].
  BSZ04_20475 [iscS] activates BSZ04_23175 [tusA].
  BSZ04_23175 [tusA] activates BSZ04_09480 [tusD].
  BSZ04_09480 [tusD] activates BSZ04_09485 [tusC] and BSZ04_16015 [tusE].
  BSZ04_16015 [tusE] activates BSZ04_13500 [mnmA] by binding.
  BSZ04_12995 [moaD] binds BSZ04_07190 [moeB].
  BSZ04_12995 [moaD] activates BSZ04_13000 [MOCS2B].
  BSZ04_20475 [iscS] activates BSZ04_07190 [moeB].
  BSZ04_09490 [tusB] activates BSZ04_09485 [tusC].
  BSZ04_20475 [iscS] activates BSZ04_20055 [thiI].
  BSZ04_20055 [thiI] binds BSZ04_23660 [thiF].
  BSZ04_23665 [thiS] activates BSZ04_23660 [thiF].

Genes:
  BSZ04_20475: IscS subfamily cysteine desulfurase [K04487; EC 2.8.1.7]
  BSZ04_07170: sulfurtransferase [K01011; EC 2.8.1.1, 2.8.1.2]
  BSZ04_13820: sulfurtransferase [K01011; EC 2.8.1.1, 2.8.1.2]
  BSZ04_23175: sulfurtransferase TusA [K04085; EC 2.8.1.-]
  BSZ04_09490: sulfurtransferase TusB [K07237]
  BSZ04_09485: sulfurtransferase TusC [K07236]
  BSZ04_09480: sulfurtransferase TusD [K07235; EC 2.8.1.-]
  BSZ04_16015: sulfurtransferase TusE [K11179; EC 2.8.1.-]
  BSZ04_13500: tRNA 2-thiouridine(34) synthase MnmA [K00566; EC 2.8.1.13]
  BSZ04_13000: molybdopterin synthase catalytic subunit [K03635; EC 2.8.1.12]
  moaA (BSZ04_12980): cyclic pyranopterin phosphate synthase [K03639; EC 4.1.99.22]
  BSZ04_12995: molybdopterin synthase sulfur carrier subunit [K03636]
  BSZ04_07190: molybdopterin-synthase adenylyltransferase MoeB [K21029; EC 2.7.7.80]
  BSZ04_12990: molybdenum cofactor biosynthesis protein C [K03637; EC 4.6.1.17]
  BSZ04_12985: molybdenum cofactor biosynthesis protein B [K03638; EC 2.7.7.75]
  BSZ04_20055: tRNA 4-thiouridine(8) synthase ThiI [K03151; EC 2.8.1.4]
  BSZ04_23665: thiamine biosynthesis protein ThiS [K03154]
  BSZ04_23660: molybdopterin-synthase adenylyltransferase MoeB [K03148; EC 2.7.7.73]

This pathway is Sulfur relay system - Vibrio rotiferianus.
KEGG pathway vro04122
Class: Genetic Information Processing > Folding, sorting and degradation

Ubiquitin and ubiquitin-like proteins (Ubls) are signalling messengers that control many cellular functions, such as cell proliferation, apoptosis, and DNA repair. It is suggested that Ub-protein modification evolved from prokaryotic sulfurtransfer systems. Molybdenum cofactor (Moco) and thiamin are sulfur-containing cofactors whose biosynthesis includes a key sulfur transfer step that uses unique sulfur carrier proteins, MoaD and ThiS. Ubiquitin, MoaD, and ThiS are all structurally related proteins whose C-termini are activated through adenylation by homologous E1-like enzymes. s2T biosynthesis may share similar chemistry with Moco and thiamin synthesis. In Saccharomyces cerevisiae, Urm1 and Uba4 function as part of a ubl protein conjugation system, though they have sequence homology to bacterial sulfur-transfer enzymes and the ability to function in sulfur transfer.
